A KEGG organism pathway
Organism: Candidatus Mycoplasma haematolamae (Prokaryotes > Bacteria > Mycoplasmatota > Mycoplasma)
The steps and any description are KEGG's general ones. This genome's genes are matched to them by orthology.
Only part of this genome's gene assignments is listed here.

Reactions:
  Phosphatidylglycerol => Cardiolipin. 2 Phosphatidylglycerol <=> Cardiolipin + Glycerol (R07390, EC 2.7.8.-). Catalysed by cardiolipin synthase A/B: MHLP_00065.

Name of this pathway: Glycerophospholipid metabolism - Candidatus Mycoplasma haematolamae
KEGG pathway mhl00564
Class: Metabolism > Lipid metabolism
